One subsystem of EMBL GEMs Legionella tunisiensis LegM, a genome-scale metabolic model of Legionella tunisiensis LegM: 4 reactions and 2 genes.
The model file names no subsystems; reactions are grouped by the subsystem or pathway that their identifiers have in BiGG, VMH, KEGG or MetaCyc, so a group may be only a fragment of its pathway.

- CoA + H2O -> 2 H+ + Pantetheine 4'-phosphate + Adenosine 3',5'-bisphosphate in the cytosol. Acyl Carrier Protein Synthase (EC 3.6.1.-), encoded by WP_083852178.1.
- 4-Amino-5-hydroxymethyl-2-methylpyrimidine + CTP -> 4-Amino-2-methyl-5-phosphomethylpyrimidine + CDP + H+ in the cytosol. Hydroxymethylpyrimidine kinase (CTP), encoded by WP_019217836.1.
- 4-Amino-5-hydroxymethyl-2-methylpyrimidine + UTP -> 4-Amino-2-methyl-5-phosphomethylpyrimidine + H+ + UDP in the cytosol. Hydroxymethylpyrimidine kinase (UTP), encoded by WP_019217836.1.
- 4-Amino-5-hydroxymethyl-2-methylpyrimidine + GTP -> 4-Amino-2-methyl-5-phosphomethylpyrimidine + GDP + H+ in the cytosol. Hydroxymethylpyrimidine kinase (GTP), encoded by WP_019217836.1.

Genes: WP_083852178.1, WP_019217836.1

Subsystem: Vitamins and Cofactor Biosynthesis